1D-myo-inositol hexakisphosphate biosynthesis III (Spirodela polyrrhiza)

Organism: Beta vulgaris subsp. vulgaris
Source: SugarbeetCyc enzyme list, placed on PMN pathways by enzyme name (computationally predicted pathway/genome database)

Identifier: PWY-4661
Synonyms: lipid-independent phytic acid biosynthesis; lipid-independent InsP6 biosynthesis; lipid-independent phytate biosynthesis; hexakisphosphate biosynthesis (lipid-independent); phytate biosynthesis
Pathway class: Phytate Biosynthesis
Linked pathways: myo-inositol -> myo-inositol biosynthesis
Evidence in the reference record: computational

Summary (from the reference record of this pathway):
General Information: Phytate (phytic acid) is the most abundant myo-inositol phosphate (hexakisphosphate) in plant cells. Phytate serves as a storage form of myo-inositol, phosphate and mineral nutrients for utilization during seed germination and seedling growth. It is deposited within single-membrane storage organelles referred to as protein bodies and is usually present as mixed complexes with minerals (K+, Mg2+, Ca2+, Fe2+, Zn2+) known as phytin [PMID 11590064, 8744268]. Up to 80% of the total seed phosphorus is stored in phytin [PMID 15700415]. Although phytate is found in large quantities in seeds, it is also present in other plant tissues and organs such as pollen, roots, tuber and turions (for review see [PMID 14568069]). The potential of phytate to form very stable complexes with mineral and proteins confers upon this molecule its notorious antinutritional properties. Humans and monogastric animals lack the hydrolytic phytases in their digestive tract. Therefore, the high concentrations of phytate in food grains and its ability to chelate mineral cations compromise mineral absorption. Undigested phytate in animal waste also contributes to eutrophication and environmental phosphorus pollution [PMID 11590064, 11906835]. Currently, little is known of the biosynthesis of phytate. There appears to be several routes of synthesis: a lipid-dependent route which uses Ins(1,4,5)P3 produced from phosphatidylinositol 4,5-biphosphate hydrolysis by phospholipase C, and a lipid-independent route relying on the phosphorylation of myo-inositol or Ins(3)P. This Pathway in Plants: To date the biosynthesis of phytate following this pathway has only been fully reported in the aquatic monocotyledonous plant Spirodela polyrhiza [PMID 8660287] and differs from that reported in the slime mould Dictyostelium discoideum (which goes via Ins(3,4,5)P3 instead of Ins(3,4,6)P3 in this pathway). The sequence of conversions from Ins(3)P1 to phytate has been evidenced by feeding radiolabeled inositol phosphates to Spirodela polyrhiza. No enzymes are available for this organism. Several enzymes have been characterized in maize where this pathway is likely to occur [PMID 15237968, 12586875, 15918884]. Ins(3)P1 can be obtained from two different routes: the conversion of glucose-6-phosphate or myo-inositol. The first reaction is performed by an Ins(3)P1 synthase (MIPS) [PMID 15237968]. The second reaction is catalyzed by a myo-inositol kinase [PMID 15918884]. The enzymes allowing the conversion of Ins(3)P1 to phytate in this pathway have not been characterized in great detail as yet. However a myo-inositol polyphosphate kinase has been detected in maize which phosphorylates Ins(3,4,5,6)P4. Unfortunately, the exact nature of the kinase activity of this enzyme is not yet know as the reaction product have not been characterized [PMID 12586875].

Reactions in order:
1. D-glucopyranose 6-phosphate => 1D-myo-inositol 3-monophosphate (EC 5.5.1.4; MYO-INOSITOL-1-PHOSPHATE-SYNTHASE-RXN)
   enzyme: inositol-3-phosphate synthase, encoded by BV6_135490_IOYJ
2. myo-inositol + ATP => H+ + 1D-myo-inositol 3-monophosphate + ADP (EC 2.7.1.64; MYO-INOSITOL-1-KINASE-RXN)
   enzyme: myo-inositol 3-kinase, encoded by BV7_172180_SRFZ
3. 1D-myo-inositol 3-monophosphate + ATP => H+ + D-myo-inositol (3,4)-bisphosphate + ADP (RXN-7202)
   no enzyme is linked to this step in the database
   follows step 1
4. D-myo-inositol (3,4)-bisphosphate + ATP => H+ + D-myo-inositol (3,4,6)-trisphosphate + ADP (RXN-7203)
   no enzyme is linked to this step in the database
5. D-myo-inositol (3,4,6)-trisphosphate + ATP => H+ + D-myo-inositol (3,4,5,6)-tetrakisphosphate + ADP (RXN-7204)
   no enzyme is linked to this step in the database
6. D-myo-inositol (3,4,5,6)-tetrakisphosphate + ATP => H+ + D-myo-inositol 1,3,4,5,6-pentakisphosphate + ADP (EC 2.7.1.134; 2.7.1.134-RXN)
   enzyme: inositol-tetrakisphosphate 1-kinase, encoded by BV8_183940_MZAH, BV9_222670_GYTT, BV1_021710_DHQZ, BV3_049660_OUDD, BV5_125490_IFWJ
7. ATP + D-myo-inositol 1,3,4,5,6-pentakisphosphate => ADP + phytate + H+ (EC 2.7.1.158; RXN-7163)
   enzyme: inositol-1,3,4,5,6-pentakisphosphate 2-kinase, encoded by BV1_007060_ZAXS, BV3_049650_SQUO, BV5_125490_IFWJ, BV6_150860_QDXK

Genes (10): BV6_135490_IOYJ, BV7_172180_SRFZ, BV8_183940_MZAH, BV9_222670_GYTT, BV1_021710_DHQZ, BV3_049660_OUDD, BV5_125490_IFWJ, BV1_007060_ZAXS, BV3_049650_SQUO, BV6_150860_QDXK
